# DNA damage response > DNA-protein crosslink (DPC) repair > protein component peptidase (WSS1a)

Organism: Beta vulgaris
Source: MapMan bin assignment (PLAZA 5.0)

Genes assigned to this bin (2):
- EL10Ac4g07604
- EL10Ac7g18155

Identifier: 14.10.2
Parent bin: DNA damage response > DNA-protein crosslink (DPC) repair
